Lysine biosynthesis in Epidermidibacterium keratini EPI-7

Genome GCF_009834025.1 (Actinomycetota); 10 of 12 orthologous groups present.

- MetL1, Aspartate kinase (COG0527; EC 2.7.2.4): EK0264_RS11365 (WP_159545687.1, 421 aa)
- Asd, Aspartate-semialdehyde dehydrogenase (COG0136; EC 1.2.1.11): EK0264_RS11370 (WP_159545689.1, 344 aa)
- DapA, 4-hydroxy-tetrahydrodipicolinate synthase (COG0329; EC 4.3.3.7): EK0264_RS03160 (WP_159542800.1, 253 aa), EK0264_RS17580 (WP_159547029.1, 303 aa)
- DapB, 4-hydroxy-tetrahydrodipicolinate reductase (COG0289; EC 1.17.1.8): EK0264_RS17510 (WP_192933049.1, 250 aa)
- DapD, Tetrahydrodipicolinate N-succinyltransferase (COG2171; EC 2.3.1.117): EK0264_RS04670 (WP_225984126.1, 321 aa)
- AbgB, N-acetyldiaminopimelate deacetylase (COG1473; EC 3.5.1.47): EK0264_RS02920 (WP_159542716.1, 423 aa), EK0264_RS12205 (WP_159545985.1, 406 aa), EK0264_RS15225 (WP_159546640.1, 393 aa)
- DapF, Diaminopimelate epimerase (COG0253; EC 5.1.1.7): EK0264_RS17725 (WP_225983962.1, 278 aa)
- LysA, Diaminopimelate decarboxylase (COG0019; EC 4.1.1.20): EK0264_RS16275 (WP_159546824.1, 477 aa)
- ARO8, 2-aminoadipate aminotransferase (COG1167; EC 2.6.1.39): EK0264_RS00460 (WP_159547321.1, 462 aa), EK0264_RS13250 (WP_159546300.1, 469 aa)
- Saccharopine reductase, EC 1.5.1.10 (COG1748): EK0264_RS18980 (WP_225984000.1, 366 aa)
Not found in this genome: LysX (COG0189), Lys2b (COG3320)
